Tetrahydrofolylpolyglutamate biosynthesis in Tripterygium wilfordii

Class: Cofactor biosynthesis. Proteins placed by automatic annotation (unreviewed entries).

Member: tetrahydrofolate synthase (EC 6.3.2.17). Genes: HS088_TW21G01788 (A0A7J7C674), HS088_TW09G00751 (A0A7J7D8X7)
  (6S)-5,6,7,8-tetrahydrofolyl-(gamma-L-Glu)(n) + L-glutamate + ATP = (6S)-5,6,7,8-tetrahydrofolyl-(gamma-L-Glu)(n+1) + ADP + phosphate + H(+) [RHEA:10580]
